A KEGG organism pathway
Organism: Desulfurobacterium thermolithotrophum (Prokaryotes > Bacteria > Aquificota > Desulfurobacterium)
Derived from the reference map by orthology, which does not show that the pathway is active here.
Only part of this genome's gene assignments is listed here.

## Reaction sequence 1 (genes listed for only part of it)
(1) Pyruvate => (R)-2-Methylmalate. Reaction R07399.
(2) (R)-2-Methylmalate <=> 2-Methylmaleate. (R)-2-Methylmalate <=> 2-Methylmaleate + H2O (R03896, EC 4.2.1.35). Catalysed by 3-isopropylmalate/(R)-2-methylmalate dehydratase large subunit: Dester_1381; 3-isopropylmalate/(R)-2-methylmalate dehydratase small subunit: Dester_1172.
(3) 2-Methylmaleate <=> D-erythro-3-Methylmalate. 2-Methylmaleate + H2O <=> D-erythro-3-Methylmalate (R03898, EC 4.2.1.35). Catalysed by 3-isopropylmalate/(R)-2-methylmalate dehydratase large subunit: Dester_1381; 3-isopropylmalate/(R)-2-methylmalate dehydratase small subunit: Dester_1172.
(4) D-erythro-3-Methylmalate <=> 2-Oxobutanoate. 2-Oxobutanoate + CO2 + NADH + H+ <=> D-erythro-3-Methylmalate + NAD+ (R00994, EC 1.1.1.85). Catalysed by 3-isopropylmalate dehydrogenase: Dester_1173.

## Further reactions
- Pyruvate => (S)-2-Acetolactate. (S)-2-Acetolactate + CO2 <=> 2 Pyruvate (R00226, EC 2.2.1.6). Catalysed by acetolactate synthase I/II/III large subunit: Dester_0609; acetolactate synthase I/III small subunit: Dester_0608.
- Itaconate <=> Itaconyl-CoA. ATP + Itaconate + CoA <=> ADP + Orthophosphate + Itaconyl-CoA (R02404, EC 6.2.1.5). Catalysed by succinyl-CoA synthetase alpha subunit: Dester_0171; succinyl-CoA synthetase beta subunit: Dester_0172.

Name of this pathway: C5-Branched dibasic acid metabolism - Desulfurobacterium thermolithotrophum
KEGG pathway dte00660
Class: Metabolism > Carbohydrate metabolism
